Pathway: Phenylalanine metabolism - Marinobacterium sp. LSUCC0821
KEGG pathway marl00360
Organism: Marinobacterium sp. LSUCC0821 (Prokaryotes > Bacteria > other Gammaproteobacteria > Marinobacterium)
Projected from a reference pathway through KEGG orthologs, so not all of it need apply to this organism.
Only part of this genome's gene assignments is listed here.
Class: Metabolism > Amino acid metabolism

[Phenylacetate degradation, phenylaxetate => acetyl-CoA/succinyl-CoA (module M00878, partly present)]
1. Phenylacetic acid => Phenylacetyl-CoA. ATP + Phenylacetic acid + CoA <=> AMP + Diphosphate + Phenylacetyl-CoA (R02539, EC 6.2.1.30). Catalysed by phenylacetate-CoA ligase: paaF (HH196_06750).
2. Phenylacetyl-CoA => 2-(1,2-Epoxy-1,2-dihydrophenyl)acetyl-CoA. Phenylacetyl-CoA + Oxygen + NADPH + H+ <=> 2-(1,2-Epoxy-1,2-dihydrophenyl)acetyl-CoA + H2O + NADP+ (R09838, EC 1.14.13.149). Catalysed by ring-1,2-phenylacetyl-CoA epoxidase subunit PaaA: paaA (HH196_06755); ring-1,2-phenylacetyl-CoA epoxidase subunit PaaB: paaB (HH196_06760); ring-1,2-phenylacetyl-CoA epoxidase subunit PaaC: paaC (HH196_06765); ring-1,2-phenylacetyl-CoA epoxidase subunit PaaD: paaJ (HH196_06770); ring-1,2-phenylacetyl-CoA epoxidase subunit PaaE: paaK (HH196_06775).
3. 2-(1,2-Epoxy-1,2-dihydrophenyl)acetyl-CoA <=> 2-Oxepin-2(3H)-ylideneacetyl-CoA (R09837, EC 5.3.3.18). Catalysed by 2-(1,2-epoxy-1,2-dihydrophenyl)acetyl-CoA isomerase: HH196_06745, HH196_07230.
4. 2-Oxepin-2(3H)-ylideneacetyl-CoA => 3-Oxo-5,6-dehydrosuberyl-CoA semialdehyde. 2-Oxepin-2(3H)-ylideneacetyl-CoA + H2O <=> 3-Oxo-5,6-dehydrosuberyl-CoA semialdehyde (R09836, EC 3.3.2.12). Catalysed by oxepin-CoA hydrolase / 3-oxo-5,6-dehydrosuberyl-CoA semialdehyde dehydrogenase: paaZ (HH196_06780).
5. 3-Oxo-5,6-dehydrosuberyl-CoA semialdehyde => 3-Oxo-5,6-dehydrosuberyl-CoA. 3-Oxo-5,6-dehydrosuberyl-CoA semialdehyde + NADP+ + H2O <=> 3-Oxo-5,6-dehydrosuberyl-CoA + NADPH + H+ (R09820, EC 1.2.1.91). Catalysed by oxepin-CoA hydrolase / 3-oxo-5,6-dehydrosuberyl-CoA semialdehyde dehydrogenase: paaZ.
6. 3-Oxo-5,6-dehydrosuberyl-CoA => 5-Carboxy-2-pentenoyl-CoA. 3-Oxo-5,6-dehydrosuberyl-CoA + CoA <=> 5-Carboxy-2-pentenoyl-CoA + Acetyl-CoA (R09839, EC 2.3.1.223). Catalysed by 2-(1,2-epoxy-1,2-dihydrophenyl)acetyl-CoA isomerase: HH196_06745, HH196_07230.
7. 5-Carboxy-2-pentenoyl-CoA => (3S)-3-Hydroxyadipyl-CoA. Reaction R06942.
8. (3S)-3-Hydroxyadipyl-CoA => 3-Oxoadipyl-CoA. (3S)-3-Hydroxyadipyl-CoA + NAD+ <=> 3-Oxoadipyl-CoA + NADH + H+ (R06941, EC 1.1.1.157). Catalysed by 3-hydroxybutyryl-CoA dehydrogenase: HH196_07235, HH196_08255.
9. 3-Oxoadipyl-CoA => Succinyl-CoA. Reaction R00829.

[Further reactions]
- Phenylacetyl-CoA => Phenylacetic acid. Phenylacetyl-CoA + H2O <=> Phenylacetic acid + CoA (R09840, EC 3.1.2.-). Catalysed by acyl-CoA thioesterase: paaI (HH196_07530).
- Phenylpyruvate <=> L-Phenylalanine. L-Phenylalanine + 2-Oxoglutarate <=> Phenylpyruvate + L-Glutamate (R00694, EC 2.6.1.1, 2.6.1.9). Catalysed by aspartate aminotransferase: HH196_02790; histidinol-phosphate aminotransferase: HH196_03860, HH196_06020.
- D-Phenylalanine => Phenylpyruvate. D-Phenylalanine + H2O + Quinone <=> Phenylpyruvate + Ammonia + Hydroquinone (R01374, EC 1.4.5.1). Catalysed by D-amino-acid dehydrogenase: HH196_02740.
